Glycerol degradation via glycerol kinase pathway in Aeromicrobium phoceense

Class: Polyol metabolism. Proteins placed by automatic annotation (unreviewed entries).

Sub-pathway: sn-glycerol 3-phosphate from glycerol
Step 1 of 1: glycerol kinase (EC 2.7.1.30). Genes: glpK (H1W00_07630, A0A838XMY9)
  glycerol + ATP = sn-glycerol 3-phosphate + ADP + H(+) [RHEA:21644]
